(R)-pantothenate biosynthesis in Chryseobacterium antibioticum

Class: Cofactor biosynthesis. Proteins placed by automatic annotation (unreviewed entries).

Sub-pathway: (R)-pantoate from 3-methyl-2-oxobutanoate
Step 1 of 2: 3-methyl-2-oxobutanoate hydroxymethyltransferase (EC 2.1.2.11). Genes: panB (HHL23_07205, A0A7Y0ALL0)
  (6R)-5,10-methylene-5,6,7,8-tetrahydrofolate + 3-methyl-2-oxobutanoate + H2O = 2-dehydropantoate + (6S)-5,6,7,8-tetrahydrofolate [RHEA:11824]
Step 2 of 2: 2-dehydropantoate 2-reductase (EC 1.1.1.169). Genes: HHL23_04290 (A0A7Y0FQG5)
  (R)-pantoate + NADP(+) = 2-dehydropantoate + NADPH + H(+) [RHEA:16233]

Sub-pathway: beta-alanine from L-aspartate
Step 1 of 1: aspartate 1-decarboxylase (EC 4.1.1.11). Genes: panD (HHL23_11205, A0A7Y0FS77)
  L-aspartate + H(+) = beta-alanine + CO2 [RHEA:19497]

Sub-pathway: (R)-pantothenate from (R)-pantoate and beta-alanine
Step 1 of 1: pantoate--beta-alanine ligase (AMP-forming) (EC 6.3.2.1). Genes: panC (HHL23_17575, A0A7Y0AQK2)
  (R)-pantoate + beta-alanine + ATP = (R)-pantothenate + AMP + diphosphate + H(+) [RHEA:10912]
